Organism: Malus domestica
Source: MapMan bin assignment (PLAZA 5.0)

Genes assigned to this bin (1):
- MD08G1235500

MapMan bin: Coenzyme metabolism > iron-sulfur cluster assembly machinery > plastidial SUF system > transfer phase > assembly factor (IBA57)
Identifier: 7.11.1.2.4
Parent bin: Coenzyme metabolism > iron-sulfur cluster assembly machinery > plastidial SUF system > transfer phase
